Organism: Actinidia chinensis
Source: MapMan bin assignment (PLAZA 5.0)

Genes assigned to this bin (2):
- Actinidia34939
- Actinidia34813

MapMan bin: Cellular respiration > oxidative phosphorylation > cytochrome c oxidase complex > core components > component COX3
Identifier: 2.4.5.1.3
Parent bin: Cellular respiration > oxidative phosphorylation > cytochrome c oxidase complex > core components
